N(7)-methylguanine-tRNA biosynthesis in Helicobacter muridarum

Class: tRNA modification. Proteins placed by automatic annotation (unreviewed entries).

Member: tRNA (guanine(46)-N(7))-methyltransferase (EC 2.1.1.33). Genes: trmB (NCTC12714_01458, A0A377PVP3)
  guanosine(46) in tRNA + S-adenosyl-L-methionine = N(7)-methylguanosine(46) in tRNA + S-adenosyl-L-homocysteine [RHEA:42708]
